A KEGG organism pathway
Organism: Homoserinibacter sp. YIM 151385 (Prokaryotes > Bacteria > Actinomycetota > Homoserinibacter)
Derived from the reference map by orthology, which does not show that the pathway is active here.

Reactions:
  L-Glutamate => L-Glutamyl 5-phosphate. ATP + L-Glutamate <=> ADP + L-Glutamyl 5-phosphate (R00239, EC 2.7.2.11). Catalysed by glutamate 5-kinase: proB (OF852_05215).
  L-Glutamyl 5-phosphate => L-Glutamate 5-semialdehyde. L-Glutamate 5-semialdehyde + Orthophosphate + NADP+ <=> L-Glutamyl 5-phosphate + NADPH + H+ (R03313, EC 1.2.1.41). Catalysed by glutamate-5-semialdehyde dehydrogenase: OF852_05210.

Compounds on the reference map, across all species:
CoA; L-Glutamate; Malonyl-CoA; L-Cysteine; L-Proline; Pantetheine; Pantetheine 4'-phosphate; L-Glutamate 5-semialdehyde; L-Glutamyl 5-phosphate; (S)-1-Pyrroline-5-carboxylate; Thienamycin; (5R)-Carbapen-2-em-3-carboxylate; Epithienamycin E; (2S,5S)-trans-Carboxymethylproline; (3S,5S)-Carbapenam-3-carboxylic acid; 8-Dehydroxythienamycin; Northienamycin; OA-6129 B1; OA-6129 B2; N-Acetylthienamycin; Epithienamycin F; OA-6129 A; OA-6129 C; MM 4550; Deacetylepithienamycin F; C20817; C20818; C20819; 2,3-Dihydrothienamycin; C20821; C20822; C20823

Name of this pathway: Carbapenem biosynthesis - Homoserinibacter sp. YIM 151385
KEGG pathway hom00332
Class: Metabolism > Biosynthesis of other secondary metabolites

Carbapenems are broad-spectrum beta-lactam antibiotics, which are often considered as the antibiotics of last resort. A naturally occurring carbapenem, thienamycin, was first discovered in Streptomyces cattleya. This diagram shows how a simple carbapenem, carbapenem-3-carboxylate, is synthesized from malonyl-CoA and pyrroline-5-carboxylate. For structurally complex carbapenems, such as thienamycin, olivanic acid, epi-thienamycin and carbapenems of the OA-6129 group, uncertainty remains about the mechanism and timing for the inversion of the C-5 carbapenam bridgehead, the desaturation of the C-2/C-3 bond and the attachment of the C-2 and C-6 side chains.

Related pathways:
  Arginine and proline metabolism
